Organism: Trifolium subterraneum. Proteins placed by automatic annotation (unreviewed entries).

Member: phosphoenolpyruvate carboxykinase (ATP) (EC 4.1.1.49). Genes: TSUD_153700 (A0A2Z6M8W9), TSUD_222070 (A0A2Z6MFE9)
  oxaloacetate + ATP = phosphoenolpyruvate + ADP + CO2 [RHEA:18617]

Pathway: gluconeogenesis (carbohydrate biosynthesis) in Trifolium subterraneum.
